# Nitrogen metabolism - Paucilactobacillus nenjiangensis
KEGG pathway lnn00910
Organism: Paucilactobacillus nenjiangensis (Prokaryotes > Bacteria > Bacilli > Paucilactobacillus)
Derived from the reference map by orthology, which does not show that the pathway is active here.
Class: Metabolism > Energy metabolism

[Reactions]
Ammonia => L-Glutamine. ATP + L-Glutamate + Ammonia <=> ADP + Orthophosphate + L-Glutamine (R00253, EC 6.3.1.2). Catalysed by glutamine synthetase: glnA (F0161_05310).
L-Glutamate <=> Ammonia. L-Glutamate + NADP+ + H2O <=> 2-Oxoglutarate + Ammonia + NADPH + H+ (R00248, EC 1.4.1.13, 1.4.1.4). Catalysed by glutamate dehydrogenase (NADP+): F0161_01945; glutamate synthase (NADPH) large chain: gltB (F0161_02575); glutamate synthase (NADPH) small chain: F0161_02570.
L-Glutamine => L-Glutamate. 2 L-Glutamate + NADP+ <=> L-Glutamine + 2-Oxoglutarate + NADPH + H+ (R00114, EC 1.4.1.13). Catalysed by glutamate synthase (NADPH) large chain: gltB; glutamate synthase (NADPH) small chain: F0161_02570.
CO2 => HCO3-. HCO3- + H+ <=> CO2 + H2O (R10092, EC 4.2.1.1). Catalysed by carbonic anhydrase: F0161_02480.
